A KEGG organism pathway
Organism: Moraxella cuniculi (Prokaryotes > Bacteria > other Gammaproteobacteria > Moraxella)
Genes are placed on KEGG's reference pathway by orthology. The organism may not use every step.

[Reactions]
  L-Aspartate => 4-Phospho-L-aspartate. ATP + L-Aspartate <=> ADP + 4-Phospho-L-aspartate (R00480, EC 2.7.2.4). Catalysed by aspartate kinase: lysC (NCTC10297_01123).
  Pyruvate + L-Aspartate 4-semialdehyde => (2S,4S)-4-Hydroxy-2,3,4,5-tetrahydrodipicolinate. L-Aspartate 4-semialdehyde + Pyruvate <=> (2S,4S)-4-Hydroxy-2,3,4,5-tetrahydrodipicolinate + H2O (R10147, EC 4.3.3.7). Catalysed by 4-hydroxy-tetrahydrodipicolinate synthase: dapA_1 (NCTC10297_00800), dapA_2 (NCTC10297_01221).
  (2S,4S)-4-Hydroxy-2,3,4,5-tetrahydrodipicolinate => 2,3,4,5-Tetrahydrodipicolinate. 2,3,4,5-Tetrahydrodipicolinate + NAD+ + H2O <=> (2S,4S)-4-Hydroxy-2,3,4,5-tetrahydrodipicolinate + NADH + H+ (R04198, EC 1.17.1.8). Catalysed by 4-hydroxy-tetrahydrodipicolinate reductase: dapB (NCTC10297_00420).
  (2S,4S)-4-Hydroxy-2,3,4,5-tetrahydrodipicolinate => 2,3,4,5-Tetrahydrodipicolinate. 2,3,4,5-Tetrahydrodipicolinate + NADP+ + H2O <=> (2S,4S)-4-Hydroxy-2,3,4,5-tetrahydrodipicolinate + NADPH + H+ (R04199, EC 1.17.1.8). Catalysed by 4-hydroxy-tetrahydrodipicolinate reductase: dapB.

[Other genes on the map]
  asd (NCTC10297_01658): Aspartate-semialdehyde dehydrogenase [K00133; EC 1.2.1.11]

Name of this pathway: Monobactam biosynthesis - Moraxella cuniculi
KEGG pathway mcun00261
Class: Metabolism > Biosynthesis of other secondary metabolites
